Organism: Polynucleobacter antarcticus. Proteins placed by automatic annotation (unreviewed entries).

Sub-pathway: CoA from (R)-pantothenate
Step 1 of 5: pantothenate kinase (EC 2.7.1.33). Genes: coaX (DCO16_10570, A0A6M9PT37)
  (R)-pantothenate + ATP = (R)-4'-phosphopantothenate + ADP + H(+) [RHEA:16373]
Step 3 of 5: phosphopantothenoylcysteine decarboxylase (EC 4.1.1.36); phosphopantothenate--cysteine ligase (CTP) (EC 6.3.2.5). Genes: coaBC (DCO16_09440, A0A6M9Q428)
  N-[(R)-4-phosphopantothenoyl]-L-cysteine + H(+) = (R)-4'-phosphopantetheine + CO2 [RHEA:16793]
  (R)-4'-phosphopantothenate + L-cysteine + CTP = N-[(R)-4-phosphopantothenoyl]-L-cysteine + CMP + diphosphate + H(+) [RHEA:19397]
Step 4 of 5: pantetheine-phosphate adenylyltransferase (EC 2.7.7.3). Genes: coaD (DCO16_10350, A0A6M9PSY6)
  (R)-4'-phosphopantetheine + ATP + H(+) = 3'-dephospho-CoA + diphosphate [RHEA:19801]
Step 5 of 5: dephospho-CoA kinase (EC 2.7.1.24). Genes: coaE (DCO16_00940, A0A6M9PPE5)
  3'-dephospho-CoA + ATP = ADP + CoA + H(+) [RHEA:18245]

Pathway: coenzyme A biosynthesis (cofactor biosynthesis) in Polynucleobacter antarcticus.
